# Insect hormone biosynthesis - Dinoponera quadriceps
KEGG pathway dqu00981
Organism: Dinoponera quadriceps (Eukaryotes > Animals > Insects > Hymenoptera)
The steps and any description are KEGG's general ones. This genome's genes are matched to them by orthology.
Class: Metabolism > Metabolism of terpenoids and polyketides

[Juvenile hormone biosynthesis, insects, farnesyl-PP => juvenile hormone III (module M01047, complete in this genome)]
1) trans,trans-Farnesyl diphosphate => (2E,6E)-Farnesol. trans,trans-Farnesyl diphosphate + 2 H2O <=> (2E,6E)-Farnesol + 2 Orthophosphate (R08144, EC 3.1.3.-). Catalysed by farnesyl diphosphate phosphatase: 106751937.
2) (2E,6E)-Farnesol => 2-trans,6-trans-Farnesal. (2E,6E)-Farnesol + NADP+ <=> 2-trans,6-trans-Farnesal + NADPH + H+ (R03264, EC 1.1.1.216). Catalysed by NADP+-dependent farnesol dehydrogenase: 106748262, 106745641.
3) 2-trans,6-trans-Farnesal => Farnesoic acid. 2-trans,6-trans-Farnesal + NAD+ + H2O <=> Farnesoic acid + NADH + H+ (R08146, EC 1.2.1.3). Catalysed by aldehyde dehydrogenase (NAD+): Aldh (106749146), 106750499, 106750500.
4) Farnesoic acid => Methyl farnesoate. Farnesoic acid + S-Adenosyl-L-methionine <=> Methyl farnesoate + S-Adenosyl-L-homocysteine (R08147, EC 2.1.1.325). Catalysed by juvenile hormone-III synthase: jhamt (106743026), 106749293, 106744811.
5) Methyl farnesoate => Juvenile hormone III. Methyl farnesoate + [Reduced NADPH---hemoprotein reductase] + Oxygen <=> Juvenile hormone III + [Oxidized NADPH---hemoprotein reductase] + H2O (R08148, EC 1.14.14.127). Catalysed by methyl farnesoate epoxidase / farnesoate epoxidase: 106745424, 106751299.
6) From the product of step 3: Farnesoic acid => Juvenile hormone III acid. Farnesoic acid + [Reduced NADPH---hemoprotein reductase] + Oxygen <=> Juvenile hormone III acid + [Oxidized NADPH---hemoprotein reductase] + H2O (R10925, EC 1.14.14.128). Catalysed by methyl farnesoate epoxidase / farnesoate epoxidase: 106745424, 106751299.
7) Juvenile hormone III acid => Juvenile hormone III. Juvenile hormone III acid + S-Adenosyl-L-methionine <=> Juvenile hormone III + S-Adenosyl-L-homocysteine (R08151, EC 2.1.1.325). Catalysed by juvenile hormone-III synthase: jhamt, 106749293, 106744811.

[Molting hormone biosynthesis, insects, 2,22,25-trideoxyecdysone => ecdysone => 20-hydroxyecdysone (module M01013, complete in this genome)]
1) 2,22,25-Trideoxyecdysone <=> 2,22-Dideoxyecdysone (R08133, EC 1.14.-.-). Catalysed by ecdysteroid 25-hydroxylase: phtm (106747463).
2) 2,22-Dideoxyecdysone => 2-Deoxyecdysone. 2,22-Dideoxyecdysone + Oxygen + 2 Reduced adrenal ferredoxin + 2 H+ <=> 2-Deoxyecdysone + 2 Oxidized adrenal ferredoxin + H2O (R08134, EC 1.14.15.44). Catalysed by 3-dehydro-2,22-dideoxyecdysone 22-hydroxylase: dib (106751622).
3) 2-Deoxyecdysone <=> Ecdysone (R08135, EC 1.14.-.-). Catalysed by ecdysteroid 2-hydroxylase: sad (106752069).
4) Ecdysone => 20-Hydroxyecdysone. Ecdysone + Reduced acceptor + Oxygen <=> 20-Hydroxyecdysone + Acceptor + H2O (R02374, EC 1.14.99.22). Catalysed by ecdysone 20-monooxygenase: shd (106752394).

[Further reactions]
- Juvenile hormone III acid => (10S)-Juvenile hormone III acid diol. Juvenile hormone III acid + H2O <=> (10S)-Juvenile hormone III acid diol (R08152). Catalysed by juvenile hormone epoxide hydrolase: 106749308.
- Juvenile hormone III => (10S)-Juvenile hormone III diol. Juvenile hormone III + H2O <=> (10S)-Juvenile hormone III diol (R08153). Catalysed by juvenile hormone epoxide hydrolase: 106749308.
- 20-Hydroxyecdysone <=> 20,26-Dihydroxyecdysone (R08143, EC 1.14.-.-). Catalysed by 26-hydroxylase: Cyp18a1 (106747492).
- Cholesterol => 7-Dehydrocholesterol. Cholesterol + Oxygen + NADH + H+ <=> 7-Dehydrocholesterol + NAD+ + 2 H2O (R11007, EC 1.14.19.21). Catalysed by cholesterol 7-desaturase: nvd (106741859).
- 7-Dehydrocholesterol <=> 14alpha-Hydroxy-5beta-cholest-7-ene-3,6-dione (R08132). Catalysed by cytochrome P450 family 307 subfamily A: 106744752.
- 14alpha-Hydroxy-5beta-cholest-7-ene-3,6-dione <=> 2,22-Dideoxy-3-dehydroecdysone (R08136, EC 1.14.-.-). Catalysed by ecdysteroid 25-hydroxylase: phtm.
- 2,22-Dideoxy-3-dehydroecdysone => 3-Dehydro-2-deoxyecdysone. 2,22-Dideoxy-3-dehydroecdysone + Oxygen + 2 Reduced adrenal ferredoxin + 2 H+ <=> 3-Dehydro-2-deoxyecdysone + 2 Oxidized adrenal ferredoxin + H2O (R08138, EC 1.14.15.44). Catalysed by 3-dehydro-2,22-dideoxyecdysone 22-hydroxylase: dib.
- 3-Dehydro-2-deoxyecdysone <=> 3-Dehydroecdysone (R08139, EC 1.14.-.-). Catalysed by ecdysteroid 2-hydroxylase: sad.
- Cholesterol => 7-Dehydrocholesterol. Cholesterol + Oxygen + NADPH + H+ <=> 7-Dehydrocholesterol + NADP+ + 2 H2O (R11008, EC 1.14.19.21). Catalysed by cholesterol 7-desaturase: nvd.

[Modules complete in this genome]
- Molting hormone biosynthesis, insects, 2,22,25-trideoxyecdysone => ecdysone => 20-hydroxyecdysone (M01013)
- Juvenile hormone biosynthesis, insects, farnesyl-PP => juvenile hormone III (M01047)
